Organism: Stutzerimonas stutzeri A1501. Proteins placed by automatic annotation (unreviewed entries).

Sub-pathway: dUMP from dCTP (dUTP route)
Step 1 of 2: dCTP deaminase (EC 3.5.4.13). Genes: dcd (PST_1265, A4VJ08)
  dCTP + H2O + H(+) = dUTP + NH4(+) [RHEA:22680]

Pathway: dUMP biosynthesis (pyrimidine metabolism) in Stutzerimonas stutzeri A1501.
